L-methionine biosynthesis via salvage pathway in Dyadobacter flavalbus

Class: Amino-acid biosynthesis. Proteins placed by automatic annotation (unreviewed entries).

Other members. Genes: FEM33_20145 (A0A5M8QLL5)
